L-threonine biosynthesis in Panicum hallii var. hallii

Class: Amino-acid biosynthesis. Proteins placed by automatic annotation (unreviewed entries).

Sub-pathway: L-threonine from L-aspartate
Step 1 of 5: aspartate kinase (EC 2.7.2.4). Genes: GQ55_9G009800 (A0A2T7BY84), GQ55_5G031900 (A0A2T7DC36), GQ55_2G098300 (A0A2T7ENB8)
  L-aspartate + ATP = 4-phospho-L-aspartate + ADP [RHEA:23776]
Step 1 of 5: aspartate kinase (EC 2.7.2.4); homoserine dehydrogenase (EC 1.1.1.3). Genes: GQ55_2G204000 (A0A2T7EQQ1)
  L-aspartate + ATP = 4-phospho-L-aspartate + ADP [RHEA:23776]
  L-homoserine + NAD(+) = L-aspartate 4-semialdehyde + NADH + H(+) [RHEA:15757]
  L-homoserine + NADP(+) = L-aspartate 4-semialdehyde + NADPH + H(+) [RHEA:15761]
Step 2 of 5: aspartate-semialdehyde dehydrogenase (EC 1.2.1.11). Genes: GQ55_9G076000 (A0A2T7C106)
  L-aspartate 4-semialdehyde + phosphate + NADP(+) = 4-phospho-L-aspartate + NADPH + H(+) [RHEA:24284]
Step 3 of 5: homoserine dehydrogenase (EC 1.1.1.3). Genes: GQ55_8G016900 (A0A2T7CJK4), GQ55_3G016100 (A0A2T7E4P0)
  L-homoserine + NADP(+) = L-aspartate 4-semialdehyde + NADPH + H(+) [RHEA:15761]
Step 4 of 5: homoserine kinase (EC 2.7.1.39). Genes: GQ55_1G450700 (A0A2T7FEB3)
  L-homoserine + ATP = O-phospho-L-homoserine + ADP + H(+) [RHEA:13985]
Step 5 of 5: threonine synthase (EC 4.2.3.1). Genes: GQ55_5G196700 (A0A2T7DI32), GQ55_3G181800 (A0A2T7EAR6)
  O-phospho-L-homoserine + H2O = L-threonine + phosphate [RHEA:10840]
